A KEGG organism pathway
Organism: Gluconobacter japonicus (Prokaryotes > Bacteria > Alphaproteobacteria > Gluconobacter)
Genes are placed on KEGG's reference pathway by orthology. The organism may not use every step.
Only part of this genome's gene assignments is listed here.

[Genes]
  secE (ACQW08_11450): preprotein translocase subunit SecE [K03073]
  secF (ACQW08_04175): preprotein translocase subunit SecF [K03074]
  secG (ACQW08_05080): preprotein translocase subunit SecG [K03075]
  secY (ACQW08_02040): preprotein translocase subunit SecY [K03076]
  ftsY (ACQW08_00840): fused signal recognition particle receptor [K03110]
  yajC (ACQW08_09315): preprotein translocase subunit YajC [K03210]

This pathway is Bacterial secretion system - Gluconobacter japonicus.
KEGG pathway gjo03070
Class: Environmental Information Processing > Membrane transport
